Oropetium_20150105_02841 targets
Oropetium thomaeum, PlantRegMap

Method: promoter motif matches that lie in conserved elements or pass the FunTFBS conservation filter

Targets with a functional binding site (FunTFBS) (11):
Oropetium_20150105_12083, Oropetium_20150105_25588, Oropetium_20150105_09007, Oropetium_20150105_23030, Oropetium_20150105_00647, Oropetium_20150105_13277, Oropetium_20150105_02749, Oropetium_20150105_07647, Oropetium_20150105_25816, Oropetium_20150105_19495, Oropetium_20150105_06327

Targets with a motif in a conserved element (23):
Oropetium_20150105_00522, Oropetium_20150105_01871, Oropetium_20150105_02046, Oropetium_20150105_03566, Oropetium_20150105_03633, Oropetium_20150105_03667, Oropetium_20150105_04150, Oropetium_20150105_06590, Oropetium_20150105_07809, Oropetium_20150105_08761, Oropetium_20150105_09013, Oropetium_20150105_09816, Oropetium_20150105_11727, Oropetium_20150105_14769, Oropetium_20150105_15006, Oropetium_20150105_17080, Oropetium_20150105_17450, Oropetium_20150105_20841, Oropetium_20150105_21336, Oropetium_20150105_22542, Oropetium_20150105_23127, Oropetium_20150105_23388, Oropetium_20150105_26186
